UMP biosynthesis via salvage pathway in Paenibacillus taihuensis

Class: Pyrimidine metabolism. Proteins placed by automatic annotation (unreviewed entries).

Sub-pathway: UMP from uracil
Step 1 of 1: uracil phosphoribosyltransferase (EC 2.4.2.9). Genes: upp (A8990_105142, A0A3D9SP23)
  UMP + diphosphate = 5-phospho-alpha-D-ribose 1-diphosphate + uracil [RHEA:13017]

Sub-pathway: UMP from uridine
Step 1 of 1: uridine/cytidine kinase (EC 2.7.1.48). Genes: udk (A8990_11655, A0A3D9S3I8)
  uridine + ATP = UMP + ADP + H(+) [RHEA:16825]
  cytidine + ATP = CMP + ADP + H(+) [RHEA:24674]
